AGORA2 Eggerthella lenta Valencia: Fatty acid oxidation
Organism: Eggerthella lenta Valencia
11 reactions and 14 genes.

- Acetyl-CoA + Butanoyl-CoA <-> 3-Oxohexanoyl-CoA + CoA in the cytosol. acetyl-CoA C-acyltransferase (butanoyl-CoA) (r) (EC 2.3.1.16), encoded by (Eggerthella_lenta_Valencia.CDS.1081_CDS or Eggerthella_lenta_Valencia.CDS.1081) or (Eggerthella_lenta_Valencia.CDS.1081_CDS or Eggerthella_lenta_Valencia.CDS.1081).
- Acetyl-CoA + Hexanoyl-CoA (n-C6:0CoA) <-> 3-Oxooctanoyl-CoA + CoA in the cytosol. acetyl-CoA C-acyltransferase (hexanoyl-CoA) (r) (EC 2.3.1.16), encoded by Eggerthella_lenta_Valencia.CDS.1081_CDS or Eggerthella_lenta_Valencia.CDS.1081.
- Acetyl-CoA + Octanoyl-CoA (n-C8:0CoA) <-> 3-Oxodecanoyl-CoA + CoA in the cytosol. acetyl-CoA C-acyltransferase (octanoyl-CoA) (r) (EC 2.3.1.16), encoded by Eggerthella_lenta_Valencia.CDS.1081_CDS or Eggerthella_lenta_Valencia.CDS.1081.
- Acetyl-CoA + Decanoyl-CoA (n-C10:0CoA) <-> 3-Oxododecanoyl-CoA + CoA in the cytosol. acetyl-CoA C-acyltransferase (decanoyl-CoA) (r) (EC 2.3.1.16), encoded by Eggerthella_lenta_Valencia.CDS.1081 or Eggerthella_lenta_Valencia.CDS.1081_CDS.
- Acetyl-CoA + Dodecanoyl-CoA (n-C12:0CoA) <-> 3-Oxotetradecanoyl-CoA + CoA in the cytosol. acetyl-CoA C-acyltransferase (dodecanoyl-CoA) (r) (EC 2.3.1.16), encoded by Eggerthella_lenta_Valencia.CDS.1081 or Eggerthella_lenta_Valencia.CDS.1081_CDS.
- Acetyl-CoA + Tetradecanoyl-CoA (n-C14:0CoA) <-> 3-oxopalmitoyl-CoA(4-) + CoA in the cytosol. acetyl-CoA C-acyltransferase (tetradecanoyl-CoA) (r) (EC 2.3.1.16), encoded by Eggerthella_lenta_Valencia.CDS.1081_CDS or Eggerthella_lenta_Valencia.CDS.1081.
- H2O + O-Acylcarnitine <-> R total + L-Carnitine + H+ in the cytosol. O-Acylcarnitine acylhydrolase, encoded by Eggerthella_lenta_Valencia.CDS.1853_CDS or Eggerthella_lenta_Valencia.CDS.1853.
- L-Carnitine + crotonobetainyl-CoA <-> L-Carnitinyl-CoA + crotonobetaine in the cytosol. crotonobetainyl-CoA: carnitine CoA transferase (EC 2.8.3.21), encoded by Eggerthella_lenta_Valencia.CDS.1486_CDS or Eggerthella_lenta_Valencia.CDS.1486.
- acyl carrier protein + Acetyl-CoA <-> Acetyl-ACP + CoA in the cytosol. Acetyl Coenzyme A Acp Transacylase (EC 2.3.1.38), encoded by (Eggerthella_lenta_Valencia.CDS.1407_CDS or Eggerthella_lenta_Valencia.CDS.1407) and (Eggerthella_lenta_Valencia.CDS.2086 or Eggerthella_lenta_Valencia.CDS.2086_CDS).
- acyl carrier protein + Malonyl-CoA <-> CoA + Malonyl-[acyl-carrier protein] in the cytosol. Malonyl Coenzyme A-Acp Transacylase (EC 2.3.1.85), encoded by Eggerthella_lenta_Valencia.CDS.1405_CDS or Eggerthella_lenta_Valencia.CDS.1405.
- O2 + Palmitoyl-CoA (n-C16:0CoA) + All-trans-Retinol -> Retinyl Palmitate + CoA + H2O in the cytosol. Palmitoyl-CoA:retinol O-acyltransferase, encoded by Eggerthella_lenta_Valencia.CDS.1183_CDS or Eggerthella_lenta_Valencia.CDS.1183.

Genes: Eggerthella_lenta_Valencia.CDS.1081_CDS, Eggerthella_lenta_Valencia.CDS.1081, Eggerthella_lenta_Valencia.CDS.1853_CDS, Eggerthella_lenta_Valencia.CDS.1853, Eggerthella_lenta_Valencia.CDS.1407_CDS, Eggerthella_lenta_Valencia.CDS.1407, Eggerthella_lenta_Valencia.CDS.2086, Eggerthella_lenta_Valencia.CDS.2086_CDS, Eggerthella_lenta_Valencia.CDS.1486_CDS, Eggerthella_lenta_Valencia.CDS.1486, Eggerthella_lenta_Valencia.CDS.1405_CDS, Eggerthella_lenta_Valencia.CDS.1405, Eggerthella_lenta_Valencia.CDS.1183_CDS, Eggerthella_lenta_Valencia.CDS.1183